Beta-alanine biosynthesis in Casuarius casuarius

Class: Amino-acid biosynthesis. Proteins placed by automatic annotation (unreviewed entries).

Member: dihydropyrimidine dehydrogenase (NADP(+)) (EC 1.3.1.2). Genes: Dpyd (CASCAS_R01708, A0A7K8MWG8)
  5,6-dihydrothymine + NADP(+) = thymine + NADPH + H(+) [RHEA:58284]
  5,6-dihydrouracil + NADP(+) = uracil + NADPH + H(+) [RHEA:18093]
